L-methionine biosynthesis via de novo pathway in Photobacterium proteolyticum

Class: Amino-acid biosynthesis. Proteins placed by automatic annotation (unreviewed entries).

Sub-pathway: L-homoserine from L-aspartate
Step 1 of 3: aspartate kinase (EC 2.7.2.4). Genes: BIT28_28085 (A0A1Q9GU04), BIT28_17265 (A0A1Q9GYU7)
  L-aspartate + ATP = 4-phospho-L-aspartate + ADP [RHEA:23776]
Step 1 of 3: aspartate kinase (EC 2.7.2.4); homoserine dehydrogenase (EC 1.1.1.3). Genes: BIT28_26310 (A0A1Q9GUN2), BIT28_01520 (A0A1Q9GXH7)
  L-aspartate + ATP = 4-phospho-L-aspartate + ADP [RHEA:23776]
  L-homoserine + NAD(+) = L-aspartate 4-semialdehyde + NADH + H(+) [RHEA:15757]
  L-homoserine + NADP(+) = L-aspartate 4-semialdehyde + NADPH + H(+) [RHEA:15761]
Step 2 of 3: aspartate-semialdehyde dehydrogenase (EC 1.2.1.11). Genes: asd (BIT28_10015, A0A1Q9GL17), asd (BIT28_19120, A0A1Q9GN93)
  L-aspartate 4-semialdehyde + phosphate + NADP(+) = 4-phospho-L-aspartate + NADPH + H(+) [RHEA:24284]

Sub-pathway: L-methionine from L-homocysteine (MetE route)
Step 1 of 1: 5-methyltetrahydropteroyltriglutamate--homocysteine S-methyltransferase (EC 2.1.1.14). Genes: metE (BIT28_04765, A0A1Q9GSH4)
  5-methyltetrahydropteroyltri-L-glutamate + L-homocysteine = tetrahydropteroyltri-L-glutamate + L-methionine [RHEA:21196]

Sub-pathway: L-methionine from L-homocysteine (MetH route)
Step 1 of 1: methionine synthase (EC 2.1.1.13). Genes: BIT28_17270 (A0A1Q9GYQ5)
  (6S)-5-methyl-5,6,7,8-tetrahydrofolate + L-homocysteine = (6S)-5,6,7,8-tetrahydrofolate + L-methionine [RHEA:11172]

Sub-pathway: O-succinyl-L-homoserine from L-homoserine
Step 1 of 1: homoserine O-succinyltransferase (EC 2.3.1.46). Genes: metAS (BIT28_17280, A0A1Q9GYQ2)
  L-homoserine + succinyl-CoA = O-succinyl-L-homoserine + CoA [RHEA:22008]
